Nucleotide excision repair - Methylocella silvestris
KEGG pathway msl03420
Organism: Methylocella silvestris (Prokaryotes > Bacteria > Alphaproteobacteria > Methylocella)
The steps and any description are KEGG's general ones. This genome's genes are matched to them by orthology.
Class: Genetic Information Processing > Replication and repair

Nucleotide excision repair (NER) is a mechanism to recognize and repair bulky DNA damage caused by compounds, environmental carcinogens, and exposure to UV-light. In humans hereditary defects in the NER pathway are linked to at least three diseases: xeroderma pigmentosum (XP), Cockayne syndrome (CS), and trichothiodystrophy (TTD). The repair of damaged DNA involves at least 30 polypeptides within two different sub-pathways of NER known as transcription-coupled repair (TCR-NER) and global genome repair (GGR-NER). TCR refers to the expedited repair of lesions located in the actively transcribed strand of genes by RNA polymerase II (RNAP II). In GGR-NER the first step of damage recognition involves XPC-hHR23B complex together with XPE complex (in prokaryotes, uvrAB complex). The following steps of GGR-NER and TCR-NER are similar.

## Genes
* Msil_2211: transcription-repair coupling factor [K03723; EC 5.6.2.4]
* Msil_2235: excinuclease ABC, A subunit [K03701]
* Msil_3671: excinuclease ABC, B subunit [K03702]
* Msil_1434: excinuclease ABC, C subunit [K03703]
* Msil_0595: UvrD/REP helicase [K03657; EC 5.6.2.4]
* Msil_3335: UvrD/REP helicase [K03657; EC 5.6.2.4]
* Msil_1391: DNA polymerase I [K02335; EC 2.7.7.7]
* Msil_3499: DNA ligase, NAD-dependent [K01972; EC 6.5.1.2]
